Sulfur metabolism in Pygocentrus nattereri

Class: Energy metabolism. Proteins placed by automatic annotation (unreviewed entries).

Member: sulfite oxidase (EC 1.8.3.1). Genes: SUOX (A0A3B4BUQ2)
  sulfite + O2 + H2O = sulfate + H2O2 [RHEA:24600]
